Organism: Solanum tuberosum
Source: MapMan bin assignment (Mercator4 v7, UniTato)

Genes assigned to this bin (1):
- Soltu.DM.08G028960

MapMan bin: Cell division > DNA replication > elongation > DNA polymerase alpha complex > primase component *(POLA4)
Identifier: 12.1.3.1.4
Parent bin: Cell division > DNA replication > elongation > DNA polymerase alpha complex
